Organism: Glycine max
Source: MapMan bin assignment (MapMan store resource 533)

Genes assigned to this bin (1):
- CCS (Cu/Zn-superoxide dismutase copper chaperone)

MapMan bin: Redox homeostasis > enzymatic reactive oxygen scavenging > superoxide dismutase activities > copper chaperone (CCS)
Identifier: 10.2.1.4
Parent bin: Redox homeostasis > enzymatic reactive oxygen scavenging > superoxide dismutase activities
